Threonine biosynthesis in Antarctobacter heliothermus SMS3

Genome GCF_002237555.1 (Alphaproteobacteria); 1 of 3 orthologous groups present.

- ThrC, Threonine synthase (COG0498; EC 4.2.3.1): ANTHELSMS3_RS21750 (WP_094036705.1, 462 aa)
  O-phospho-L-homoserine + H2O = L-threonine + phosphate
Not found in this genome: ThrB (COG0083), SrkA (COG2334)
